Pavir.J523100 targets (part 2 of 2)
Panicum virgatum, PlantRegMap

Genes with the motif in their promoter, continued:
Pavir.5NG570100, Pavir.6NG351400, Pavir.4NG122400, Pavir.7NG208400, Pavir.9NG660100, Pavir.6KG149600, Pavir.5NG356300, Pavir.7KG103300, Pavir.5KG657700, Pavir.5KG097400, Pavir.9NG575300, Pavir.3KG182700, Pavir.9NG671700, Pavir.6KG099200, Pavir.2NG286700, Pavir.8KG122700, Pavir.5KG059300, Pavir.3KG187700, Pavir.5KG337800, Pavir.8KG302300, Pavir.9KG083300, Pavir.2NG255300, Pavir.6NG010700, Pavir.2KG267100, Pavir.5KG116000,
Pavir.1NG169800, Pavir.J498900, Pavir.9KG263900, Pavir.8NG302200, Pavir.6NG308600, Pavir.2KG534000, Pavir.1NG252400, Pavir.1NG111000, Pavir.J608700, Pavir.1NG263600, Pavir.5NG355100, Pavir.4KG291000, Pavir.8KG216100, Pavir.3KG545000, Pavir.1KG159700, Pavir.4KG218800, Pavir.3KG157600, Pavir.1KG535300, Pavir.5KG600400, Pavir.1KG555500, Pavir.9KG006500, Pavir.5KG537600, Pavir.3KG328200, Pavir.2NG355400, Pavir.3KG569000,
Pavir.2NG208600, Pavir.2KG430800, Pavir.2KG361000, Pavir.1NG318100, Pavir.2KG118800, Pavir.J288700, Pavir.6NG040400, Pavir.2NG368100, Pavir.2KG590200, Pavir.3KG369900, Pavir.9NG093900, Pavir.5KG562700, Pavir.6KG239700, Pavir.5KG402900, Pavir.2NG641600, Pavir.5NG346300, Pavir.5KG508700, Pavir.9KG517400, Pavir.9KG478800, Pavir.5KG382200, Pavir.9NG089300, Pavir.6NG357500, Pavir.2KG107900, Pavir.2KG230000, Pavir.5KG070400,
Pavir.9KG105900, Pavir.1KG083800, Pavir.9NG030800, Pavir.1KG337200, Pavir.J582700, Pavir.7NG309200, Pavir.1KG356100, Pavir.2KG298100, Pavir.3NG275300, Pavir.J672000, Pavir.J358800, Pavir.7KG286300, Pavir.6KG372700, Pavir.2NG363300, Pavir.4KG095800, Pavir.9NG133000, Pavir.2KG361500, Pavir.5KG607800, Pavir.5NG587900, Pavir.3NG210400, Pavir.J043200, Pavir.J317000, Pavir.4KG342300, Pavir.3NG305100, Pavir.3KG489000,
Pavir.5KG568300, Pavir.1NG060100, Pavir.6KG285300, Pavir.9KG617800, Pavir.5KG392200, Pavir.9KG600600, Pavir.7KG304400, Pavir.2KG577800, Pavir.5NG331600, Pavir.8NG308000, Pavir.9KG059300, Pavir.2NG440500, Pavir.1KG457800, Pavir.2KG384500, Pavir.9KG591100, Pavir.5NG617400, Pavir.3KG210600, Pavir.8NG286100, Pavir.9NG779000, Pavir.9NG240300, Pavir.5KG268800, Pavir.8KG070100, Pavir.2KG338000, Pavir.9NG818000, Pavir.6NG314000,
Pavir.2NG289600, Pavir.5NG377100, Pavir.2KG591300, Pavir.3KG264400, Pavir.3KG445500, Pavir.5NG068800, Pavir.5NG470800, Pavir.J538700, Pavir.5KG440600, Pavir.7KG286700, Pavir.1KG407600, Pavir.1NG271200, Pavir.4NG014700, Pavir.5KG007500, Pavir.6NG313200, Pavir.2KG083500, Pavir.1KG366100, Pavir.7NG317800, Pavir.2NG025500, Pavir.5NG351000, Pavir.5NG597200, Pavir.8KG256300, Pavir.9NG563500, Pavir.8NG258200, Pavir.5NG044900,
Pavir.3KG098700, Pavir.3KG114100, Pavir.2KG519100, Pavir.4NG072300, Pavir.7KG236000, Pavir.2NG330100, Pavir.5NG605100, Pavir.5NG468700, Pavir.1KG302400, Pavir.3KG183100, Pavir.4KG395700, Pavir.J576300, Pavir.2NG183200, Pavir.5NG117200, Pavir.8NG024800, Pavir.8KG215300, Pavir.5NG093800, Pavir.2NG621100, Pavir.9KG584200, Pavir.5KG515400, Pavir.8NG071800, Pavir.9NG036000, Pavir.3NG157300, Pavir.1KG435000, Pavir.9NG033600,
Pavir.2NG490600, Pavir.4KG385700, Pavir.4NG343900, Pavir.5KG563200, Pavir.J229500, Pavir.3KG461600, Pavir.3KG339700, Pavir.6KG355600, Pavir.8KG359600, Pavir.5KG269200, Pavir.8KG314700, Pavir.8NG262600, Pavir.1NG054900, Pavir.8NG162500, Pavir.8NG189600, Pavir.1KG079200, Pavir.2NG405900, Pavir.1NG158400, Pavir.4NG068800, Pavir.8NG031900, Pavir.6NG355200, Pavir.5KG675500, Pavir.3KG461700, Pavir.7KG075000, Pavir.1NG360100,
Pavir.7NG295500, Pavir.2KG357400, Pavir.2KG401300, Pavir.8NG083200, Pavir.2NG286400, Pavir.6KG031800, Pavir.1KG495100, Pavir.7KG060900, Pavir.9NG579800, Pavir.6NG182500, Pavir.1KG351800, Pavir.J330900, Pavir.4KG270000, Pavir.1NG088100, Pavir.3KG310900, Pavir.3NG214300, Pavir.2NG559400, Pavir.6KG405100, Pavir.9NG309400, Pavir.1NG148100, Pavir.3KG154100, Pavir.3NG230300, Pavir.9NG633900, Pavir.5NG173000, Pavir.7KG422400,
Pavir.1KG224300, Pavir.5KG143000, Pavir.8NG298300, Pavir.8KG331000, Pavir.5KG044700, Pavir.1NG303000, Pavir.3NG087200, Pavir.2KG489300, Pavir.6KG154400, Pavir.1NG145300, Pavir.1NG177000, Pavir.9KG347600, Pavir.5KG575200, Pavir.8NG081600, Pavir.5KG548800, Pavir.3KG446900, Pavir.6NG361700, Pavir.2NG162900, Pavir.9NG506000, Pavir.3KG242200, Pavir.9NG679600, Pavir.3NG009800, Pavir.3KG530900, Pavir.5NG094100, Pavir.9NG392200,
Pavir.2NG178000, Pavir.5KG163900, Pavir.J195000, Pavir.5NG006700, Pavir.J539600, Pavir.7NG215700, Pavir.7KG315200, Pavir.2NG400500, Pavir.J302600, Pavir.3KG530100, Pavir.8NG253500, Pavir.9NG397400, Pavir.1KG345500, Pavir.9KG537200, Pavir.5NG045100, Pavir.9NG477600, Pavir.4KG031200, Pavir.9NG374800, Pavir.1KG158800, Pavir.2NG600000, Pavir.1NG073400, Pavir.5KG220100, Pavir.1NG474600, Pavir.3KG547900, Pavir.4NG144500,
Pavir.5KG493300, Pavir.2NG227700, Pavir.2NG133900, Pavir.9NG785200, Pavir.5NG278700, Pavir.5NG291600, Pavir.6KG171200, Pavir.9NG601400, Pavir.7NG448500, Pavir.5KG618200, Pavir.8KG130600, Pavir.4NG086100, Pavir.5KG548900, Pavir.1NG560200, Pavir.4NG218100, Pavir.J296400, Pavir.6NG303200, Pavir.8KG060600, Pavir.2NG504000, Pavir.2KG111500, Pavir.1NG034600, Pavir.J752500, Pavir.9KG570600, Pavir.3KG031000, Pavir.6KG030000,
Pavir.1NG313600, Pavir.9KG652300, Pavir.2NG140200, Pavir.3NG091400, Pavir.6NG300500, Pavir.5KG297800, Pavir.4NG242800, Pavir.2NG115700, Pavir.8KG254900, Pavir.1NG308800, Pavir.9KG313000, Pavir.9NG808800, Pavir.6NG113900, Pavir.8KG333900, Pavir.8NG115700, Pavir.9KG498800, Pavir.7NG315900, Pavir.5KG518700, Pavir.9KG496000, Pavir.4NG109400, Pavir.J589500, Pavir.9NG668600, Pavir.6NG268600, Pavir.5NG515000, Pavir.5NG531000,
Pavir.9KG151300, Pavir.9KG313300, Pavir.7NG048500, Pavir.2KG082100, Pavir.1NG188100, Pavir.5NG640200, Pavir.4KG232000, Pavir.9NG030700, Pavir.J636300, Pavir.7NG317200, Pavir.8NG131200, Pavir.2KG422400, Pavir.8NG027600, Pavir.8KG364200, Pavir.1NG521700, Pavir.8KG152100, Pavir.8NG271700, Pavir.5NG482800, Pavir.9KG093700, Pavir.2NG650600, Pavir.1KG554400, Pavir.9KG623000, Pavir.5KG548700, Pavir.3KG387500, Pavir.J438900,
Pavir.1NG345800, Pavir.9NG212900, Pavir.J152500, Pavir.9NG783100, Pavir.4KG135200, Pavir.2KG356200, Pavir.6KG271000, Pavir.6NG352700, Pavir.J616700, Pavir.9NG839000, Pavir.8NG162900, Pavir.9NG244100, Pavir.5NG488800, Pavir.1NG478300, Pavir.5NG550100, Pavir.1NG023600, Pavir.1KG300600, Pavir.4KG233400, Pavir.J717700, Pavir.J609000, Pavir.1KG451400, Pavir.7KG103400, Pavir.7NG406900, Pavir.5NG311700, Pavir.8KG246100,
Pavir.2NG526200, Pavir.9KG064400, Pavir.9KG213200, Pavir.3KG387600, Pavir.1NG443200, Pavir.2KG259800, Pavir.2KG499800, Pavir.9NG803000, Pavir.8KG190200, Pavir.7KG340000, Pavir.9NG055600, Pavir.9KG198200, Pavir.3KG125900, Pavir.1NG170300, Pavir.J617800, Pavir.7NG330200, Pavir.9KG418500, Pavir.9KG424900, Pavir.5NG566200, Pavir.9KG464500, Pavir.5NG329900, Pavir.4NG338300, Pavir.2KG406900, Pavir.5KG040100, Pavir.7NG210000,
Pavir.9NG266700, Pavir.3NG021100, Pavir.6KG037600, Pavir.2NG437000, Pavir.9KG187700, Pavir.3KG330400, Pavir.6KG045700, Pavir.9KG465000, Pavir.5NG296800, Pavir.2KG177100, Pavir.7NG324400, Pavir.1KG556300, Pavir.2NG276200, Pavir.1KG042300, Pavir.6NG201700, Pavir.9KG509900, Pavir.4KG190800, Pavir.2NG345100, Pavir.5NG597800, Pavir.9NG445800, Pavir.J618600, Pavir.7NG434700, Pavir.4NG168400, Pavir.2KG057200, Pavir.9KG470200,
Pavir.3NG282800, Pavir.7KG366300, Pavir.2NG649700, Pavir.2KG383600, Pavir.9NG302700, Pavir.7NG123100, Pavir.7KG145200, Pavir.1KG528900, Pavir.9NG050100, Pavir.8KG035700, Pavir.9NG669900, Pavir.4NG190600, Pavir.8KG125700, Pavir.6NG057800, Pavir.5NG200400, Pavir.9KG622500, Pavir.2KG379300, Pavir.9NG228800, Pavir.5NG098800, Pavir.J284200, Pavir.9NG286700, Pavir.1KG507700, Pavir.6NG045700, Pavir.9KG618600, Pavir.3KG422500,
Pavir.2NG488600, Pavir.3KG355300, Pavir.5KG484200, Pavir.3KG515300, Pavir.8KG161700, Pavir.9NG327200, Pavir.1NG053600, Pavir.3KG308800, Pavir.5KG501300, Pavir.4KG334900, Pavir.3KG461900, Pavir.9KG130200, Pavir.9NG785900, Pavir.2NG325800, Pavir.9NG685500, Pavir.4KG131900, Pavir.1KG466400, Pavir.3KG011900, Pavir.4KG170700, Pavir.2KG418500, Pavir.5NG645300, Pavir.6NG318100, Pavir.4KG220100, Pavir.8KG056000, Pavir.2KG394000,
Pavir.6NG235500, Pavir.8KG029900, Pavir.8NG116500, Pavir.7KG068700, Pavir.7NG130800, Pavir.4NG252500, Pavir.4NG006800, Pavir.2NG163800, Pavir.2NG027700, Pavir.3NG117200, Pavir.7NG170500, Pavir.3NG030300, Pavir.J374600, Pavir.2NG005400, Pavir.5NG451200, Pavir.5NG310700, Pavir.9KG450900, Pavir.6KG224700, Pavir.9NG014500, Pavir.2NG314200, Pavir.9KG273100, Pavir.2KG180400, Pavir.5KG125100, Pavir.2KG098100, Pavir.7KG279400,
Pavir.5KG265500, Pavir.2KG311500, Pavir.2KG312100, Pavir.6KG088700, Pavir.5KG164300, Pavir.7KG357600, Pavir.5NG339000, Pavir.3KG479700, Pavir.9KG233400, Pavir.2KG478200, Pavir.7KG057700, Pavir.6KG313900, Pavir.4KG333200, Pavir.9KG303400, Pavir.4KG077100, Pavir.2KG494200, Pavir.2NG560700, Pavir.4NG004800, Pavir.7NG431400, Pavir.8KG208100, Pavir.2KG263300, Pavir.1KG042500, Pavir.9NG169200, Pavir.6NG068800, Pavir.9NG479700,
Pavir.9KG136600, Pavir.2NG420900, Pavir.9NG217600, Pavir.8KG390000, Pavir.4NG236200, Pavir.5NG634400, Pavir.3KG531900, Pavir.7NG142400, Pavir.7KG350500, Pavir.7KG162100, Pavir.7NG138100, Pavir.2KG130100, Pavir.5KG619900, Pavir.9NG789200, Pavir.4NG173100, Pavir.1NG472600, Pavir.4KG385600, Pavir.2KG471100, Pavir.1KG539100, Pavir.5NG585000, Pavir.7NG203300, Pavir.9NG026100, Pavir.5KG561800, Pavir.7KG371800, Pavir.9NG478000,
Pavir.6NG208900, Pavir.4NG136000, Pavir.3KG515600, Pavir.2NG532000, Pavir.5NG407700, Pavir.8KG249800, Pavir.1KG178100, Pavir.2KG260100, Pavir.7KG153900, Pavir.7KG133200, Pavir.1KG234900, Pavir.J660300, Pavir.7NG160400, Pavir.7KG208000, Pavir.1KG440300, Pavir.1NG245300, Pavir.1KG272100, Pavir.1NG317600, Pavir.4KG053000, Pavir.3KG553900, Pavir.8KG065200, Pavir.2NG256200, Pavir.6NG219300, Pavir.7KG024700, Pavir.4NG209800,
Pavir.5KG042800, Pavir.7KG061800, Pavir.5NG555900, Pavir.3KG110100, Pavir.J228600, Pavir.9KG001500, Pavir.9NG574200, Pavir.1NG369700, Pavir.4KG116900, Pavir.2NG583000, Pavir.2NG143700, Pavir.6NG287300, Pavir.2KG054500, Pavir.6KG345400, Pavir.8NG193500, Pavir.1NG525200, Pavir.9NG747300, Pavir.1KG373000, Pavir.9NG228400, Pavir.6NG029900, Pavir.9NG054900, Pavir.2NG133400, Pavir.5KG066300, Pavir.5KG673600, Pavir.9KG044300,
Pavir.8NG052700, Pavir.2KG273800, Pavir.2KG034800, Pavir.5KG764800, Pavir.4KG323800, Pavir.8KG155600, Pavir.3NG185900, Pavir.8NG301100, Pavir.7KG072800, Pavir.2NG506800, Pavir.6KG103300, Pavir.9NG055300, Pavir.1NG249600, Pavir.6KG399400, Pavir.6KG179500, Pavir.J737900, Pavir.6NG164600, Pavir.J100900, Pavir.2KG170400, Pavir.5KG430400, Pavir.7KG045100, Pavir.J608400, Pavir.J680800, Pavir.8KG313100, Pavir.6KG010000,
Pavir.5NG527400, Pavir.4KG099500, Pavir.4NG057100, Pavir.6KG106400, Pavir.2KG539700, Pavir.2NG147800, Pavir.1NG317500, Pavir.5NG419600, Pavir.5NG157400, Pavir.4NG219500, Pavir.2KG046400, Pavir.6NG046800, Pavir.7KG137500, Pavir.5KG741200, Pavir.9NG725300, Pavir.5KG120400, Pavir.9NG104600, Pavir.3KG163900, Pavir.3NG130900, Pavir.2NG626400, Pavir.5KG301100, Pavir.2NG507100, Pavir.7NG097700, Pavir.J074000, Pavir.J058200,
Pavir.9KG027500, Pavir.9NG120600, Pavir.3NG227900, Pavir.9KG125000, Pavir.3KG275300, Pavir.1NG320000, Pavir.6NG174200, Pavir.9NG446600, Pavir.9KG494700, Pavir.7NG086000, Pavir.1KG195300, Pavir.4KG333300, Pavir.5KG605500, Pavir.1KG215000, Pavir.9NG192700, Pavir.6KG359900, Pavir.5KG626100, Pavir.5NG468300, Pavir.3KG467300, Pavir.J669700, Pavir.3KG001600, Pavir.5KG168500, Pavir.1KG500400, Pavir.2NG092600, Pavir.5NG092600,
Pavir.8KG321800, Pavir.8NG182200, Pavir.4NG173600, Pavir.4NG277200, Pavir.1NG513800, Pavir.J745300, Pavir.4NG098100, Pavir.9NG699100, Pavir.1NG035400, Pavir.9NG850000, Pavir.5NG528000, Pavir.2NG457300, Pavir.9KG303300, Pavir.6NG129800, Pavir.1KG366000, Pavir.3NG158200, Pavir.5KG609700, Pavir.6KG246300, Pavir.9NG495100, Pavir.8NG035700, Pavir.9NG165100, Pavir.9NG274200, Pavir.5KG451000, Pavir.9NG473400, Pavir.7KG220000,
Pavir.5KG312000, Pavir.8NG344600, Pavir.6KG002100, Pavir.5NG542800, Pavir.5KG182100, Pavir.6NG328600, Pavir.2KG480500, Pavir.8NG110000, Pavir.2NG488800, Pavir.3KG206700, Pavir.4NG243000, Pavir.1KG100200, Pavir.7KG238700, Pavir.7NG351100, Pavir.2KG180500, Pavir.4KG023400, Pavir.9KG156000, Pavir.J423000, Pavir.6NG132900, Pavir.5KG186900, Pavir.2KG152400, Pavir.5NG600000, Pavir.5NG027200, Pavir.J228500, Pavir.J591700,
Pavir.5NG027100, Pavir.9NG051900, Pavir.9NG104500, Pavir.4NG229800, Pavir.8NG069100, Pavir.4NG281700, Pavir.3NG311000, Pavir.6NG328500, Pavir.2NG555700, Pavir.5KG712400, Pavir.8KG104400, Pavir.3NG072300, Pavir.5KG145100, Pavir.2KG443800, Pavir.6KG296800, Pavir.5NG143400, Pavir.7NG162200, Pavir.6KG136600, Pavir.9NG204200, Pavir.3KG371100, Pavir.1KG501000, Pavir.9NG211000, Pavir.5KG576600, Pavir.5KG302800, Pavir.3KG112300,
Pavir.3KG165400, Pavir.7KG104000, Pavir.9NG789100, Pavir.2KG018000, Pavir.2KG321500, Pavir.5NG115500, Pavir.9NG575200, Pavir.1KG015600, Pavir.6NG288000, Pavir.8KG191200, Pavir.1KG094000, Pavir.1NG052400, Pavir.5NG048700, Pavir.2KG094000, Pavir.6NG257700, Pavir.6KG250500, Pavir.1NG072600, Pavir.8KG190300, Pavir.5KG009100, Pavir.3KG311300, Pavir.J552300, Pavir.8KG227000, Pavir.5NG579900, Pavir.5NG307400, Pavir.2KG550700,
Pavir.5KG442200, Pavir.7NG081900, Pavir.9NG168100, Pavir.5KG517800, Pavir.2KG436700, Pavir.8NG162600, Pavir.7NG196600, Pavir.3NG280900, Pavir.3KG304700, Pavir.J331700, Pavir.5NG467500, Pavir.6NG182800, Pavir.6KG402700, Pavir.7NG013300, Pavir.3NG190900, Pavir.5KG313600, Pavir.8NG226700, Pavir.2NG329300, Pavir.9KG473800, Pavir.9NG036900, Pavir.1NG445800, Pavir.4NG270800, Pavir.2KG568200, Pavir.4KG354500, Pavir.4NG171400,
Pavir.6NG053200, Pavir.5KG474700, Pavir.5NG490400, Pavir.9KG181700, Pavir.9NG279600, Pavir.7NG132200, Pavir.7KG072300, Pavir.2NG422300, Pavir.J149100, Pavir.5NG516300, Pavir.5KG515100, Pavir.2NG617300, Pavir.8NG310500, Pavir.9NG594700, Pavir.6KG145300, Pavir.3NG223300, Pavir.6KG119100, Pavir.2KG161300, Pavir.J202600, Pavir.2NG451700, Pavir.J553400, Pavir.4NG284400, Pavir.7KG150400, Pavir.9NG082800, Pavir.9NG606600,
Pavir.6NG053000, Pavir.J629200, Pavir.J775400, Pavir.2NG361400, Pavir.3NG313300, Pavir.5KG051300, Pavir.8KG384600, Pavir.2NG159700, Pavir.1KG006400, Pavir.1NG171200, Pavir.9NG771300, Pavir.3NG042100, Pavir.3KG155800, Pavir.8KG324300, Pavir.J382500, Pavir.6KG190500, Pavir.1NG168300, Pavir.8KG099100, Pavir.5NG472000, Pavir.2NG502100, Pavir.5NG291400, Pavir.7KG368000, Pavir.9NG026000, Pavir.5KG437200, Pavir.7KG165700,
Pavir.6NG150800, Pavir.9KG229300, Pavir.7KG349800, Pavir.3NG237000, Pavir.9KG179400, Pavir.5KG661600, Pavir.9KG076100, Pavir.3KG173600, Pavir.1NG138900, Pavir.J204900, Pavir.J313900, Pavir.5KG773700, Pavir.4NG045000, Pavir.1NG077900, Pavir.1KG047100, Pavir.1NG446200, Pavir.8NG268300, Pavir.2KG359100, Pavir.9KG263300, Pavir.9NG446900, Pavir.5KG775200, Pavir.1KG026900, Pavir.8KG208300, Pavir.8NG286000, Pavir.9NG581300,
Pavir.6KG225900, Pavir.5KG006000, Pavir.2NG385300, Pavir.1NG554400, Pavir.J160800, Pavir.7KG327500, Pavir.9NG417900, Pavir.4NG217900, Pavir.5NG556900, Pavir.6KG357600, Pavir.8KG155400, Pavir.3NG275400, Pavir.3NG305200, Pavir.8KG182400, Pavir.5NG528800, Pavir.J776800, Pavir.7KG261500, Pavir.8NG049500, Pavir.6NG121000, Pavir.1NG321900, Pavir.3KG262000, Pavir.6KG090700, Pavir.9NG728400, Pavir.5KG171300, Pavir.8NG186000,
Pavir.5NG184600, Pavir.2KG158100, Pavir.1KG323300, Pavir.5KG120200, Pavir.3KG471900, Pavir.9KG125400, Pavir.9NG346400, Pavir.5NG170300, Pavir.8KG351000, Pavir.2KG109800, Pavir.6NG251000, Pavir.3NG239200, Pavir.7KG315700, Pavir.9NG640200, Pavir.5NG277400, Pavir.2KG575900, Pavir.1KG087300, Pavir.5NG101200, Pavir.8KG014200, Pavir.8KG281900, Pavir.1KG106200, Pavir.9NG393800, Pavir.5NG580100, Pavir.4NG049400, Pavir.1NG088700,
Pavir.3KG452300, Pavir.J522900, Pavir.8KG256400, Pavir.1KG298900, Pavir.9KG275000, Pavir.6KG110500, Pavir.3KG025300, Pavir.2NG125000, Pavir.5KG711500, Pavir.1KG452100, Pavir.1KG234800, Pavir.7KG068800, Pavir.5NG445700, Pavir.4KG085600, Pavir.2KG579400, Pavir.3NG031500, Pavir.4KG161300, Pavir.2NG397400, Pavir.5KG107300, Pavir.9KG457800, Pavir.1KG313100, Pavir.8NG101600, Pavir.4NG049300, Pavir.J718000, Pavir.3KG425400,
Pavir.4KG356600, Pavir.3KG576500, Pavir.J132700, Pavir.7NG039100, Pavir.5NG294000, Pavir.5KG548600, Pavir.5KG485700, Pavir.4KG048800, Pavir.5KG085700, Pavir.7NG307900, Pavir.9KG620200, Pavir.7NG281000, Pavir.3KG575500, Pavir.8KG182600, Pavir.J480500, Pavir.J105500, Pavir.8KG027900, Pavir.3NG291500, Pavir.5KG255500, Pavir.8KG111500, Pavir.6NG165700, Pavir.5KG666700, Pavir.1NG332500, Pavir.5KG142500, Pavir.J341700,
Pavir.9NG321500, Pavir.9NG327600, Pavir.2NG633800, Pavir.2KG593600, Pavir.9KG607600, Pavir.2NG532800, Pavir.2NG142500, Pavir.7KG035900, Pavir.5KG494700, Pavir.5NG372700, Pavir.2NG157900, Pavir.5NG371800, Pavir.J669300, Pavir.3KG285700, Pavir.5KG655500, Pavir.9KG610600, Pavir.4NG003600, Pavir.2KG506700, Pavir.1NG372900, Pavir.4NG077600, Pavir.3KG418400, Pavir.7NG310900, Pavir.2NG410800
